Organism: Carpinus fangiana
Source: MapMan bin assignment (PLAZA 5.0)

Genes assigned to this bin (1):
- Cfa003065

MapMan bin: External stimuli response > pathogen > defense mechanisms > systemic acquired resistance (SAR) > regulatory protein (NPR1)
Identifier: 26.9.3.1.1
Parent bin: External stimuli response > pathogen > defense mechanisms > systemic acquired resistance (SAR)
